A KEGG organism pathway
Organism: Micromonas commoda (Eukaryotes > Plants > Green algae > Mamiellophyceae)
Projected from a reference pathway through KEGG orthologs, so not all of it need apply to this organism.

[Reaction sequence 1 (genes listed for only part of it)]
Step 1: D-Ribulose 1,5-bisphosphate => 2-Phosphoglycolate + 3-Phospho-D-glycerate. D-Ribulose 1,5-bisphosphate + Oxygen <=> 3-Phospho-D-glycerate + 2-Phosphoglycolate (R03140, EC 4.1.1.39). Catalysed by ribulose-bisphosphate carboxylase small chain: RBCS (MICPUN_104784), RBCS.1 (MICPUN_104787).
Step 2: 2-Phosphoglycolate => Glycolate. 2-Phosphoglycolate + H2O <=> Glycolate + Orthophosphate (R01334, EC 3.1.3.18). Catalysed by phosphoglycolate phosphatase: PGP (MICPUN_96626).
Step 3: Glycolate + Oxygen <=> Glyoxylate + Hydrogen peroxide (R00475, EC 1.1.3.15). Catalysed by (S)-2-hydroxy-acid oxidase: GOX1 (MICPUN_57273).
Step 4: Hydrogen peroxide => Oxygen. Reaction R00009. No gene is listed for this step.
Step 5: From the product of step 3: Glyoxylate + L-Glutamate => 2-Oxoglutarate + Glycine. Glycine + 2-Oxoglutarate <=> Glyoxylate + L-Glutamate (R00372, EC 2.6.1.44). Catalysed by alanine-glyoxylate transaminase / serine-glyoxylate transaminase / serine-pyruvate transaminase: AGT1 (MICPUN_104778), MICPUN_59863.
  Alternative to step 5: Glyoxylate => Glycine. L-Alanine + Glyoxylate <=> Pyruvate + Glycine (R00369, EC 2.6.1.44). Catalysed by alanine-glyoxylate transaminase / serine-glyoxylate transaminase / serine-pyruvate transaminase: AGT1, MICPUN_59863.
Step 6: Glycine => L-Serine. 5,10-Methylenetetrahydrofolate + Glycine + H2O <=> Tetrahydrofolate + L-Serine (R00945, EC 2.1.2.1). Catalysed by glycine hydroxymethyltransferase: SHMT (MICPUN_104794), MICPUN_63428, MICPUN_96092.
Step 7: L-Serine + Glyoxylate <=> Hydroxypyruvate + Glycine (R00588, EC 2.6.1.45). Catalysed by alanine-glyoxylate transaminase / serine-glyoxylate transaminase / serine-pyruvate transaminase: AGT1, MICPUN_59863.
Step 8: Hydroxypyruvate => D-Glycerate. D-Glycerate + NADP+ <=> Hydroxypyruvate + NADPH + H+ (R01392, EC 1.1.1.79). Catalysed by glyoxylate/succinic semialdehyde reductase: 6PGDH (MICPUN_87578), MICPUN_98952.
Step 9: D-Glycerate => 3-Phospho-D-glycerate. ATP + D-Glycerate <=> ADP + 3-Phospho-D-glycerate (R01514, EC 2.7.1.31). Catalysed by D-glycerate 3-kinase: GLYK (MICPUN_96229).
Step 10: From the product of step 7: Glycine => Ammonia. Glycine + Tetrahydrofolate + NAD+ <=> 5,10-Methylenetetrahydrofolate + Ammonia + CO2 + NADH + H+ (R01221, EC 1.4.1.27). Catalysed by glycine cleavage system P protein (glycine dehydrogenase): GCSP (MICPUN_104877); dihydrolipoyl dehydrogenase: MICPUN_104967, LPD_B273 (MICPUN_104984); glycine cleavage system T protein (aminomethyltransferase): GCST (MICPUN_59804); glycine cleavage system H protein: GCSH (MICPUN_104779).

[Reaction sequence 2 (genes listed for only part of it)]
Step 1: Acetyl-CoA + Oxaloacetate <=> Citrate. Citrate + CoA <=> Acetyl-CoA + H2O + Oxaloacetate (R00351, EC 2.3.3.1). Catalysed by citrate synthase: CIS1 (MICPUN_104822), CIS2 (MICPUN_77978).
Step 2: Citrate <=> cis-Aconitate. Citrate <=> cis-Aconitate + H2O (R01325, EC 4.2.1.3). Catalysed by aconitate hydratase: MICPUN_60441.
Step 3: cis-Aconitate <=> Isocitrate. Isocitrate <=> cis-Aconitate + H2O (R01900, EC 4.2.1.3). Catalysed by aconitate hydratase: MICPUN_60441.
Step 4: Isocitrate => Glyoxylate. Reaction R00479. No gene is listed for this step.
Step 5: Acetyl-CoA + Glyoxylate => (S)-Malate. Reaction R00472 or R00473 then R10612. No gene is listed for this step.
Step 6: (S)-Malate <=> Oxaloacetate. (S)-Malate + NAD+ <=> Oxaloacetate + NADH + H+ (R00342, EC 1.1.1.37). Catalysed by malate dehydrogenase: MICPUN_99233; malate dehydrogenase: MICPUN_94075, MICPUN_96518, MICPUN_97181.

[Further reactions]
  Glycolate <=> Glyoxylate. Glycolate + NADP+ <=> Glyoxylate + NADPH + H+ (R00465, EC 1.1.1.79). Catalysed by glyoxylate/succinic semialdehyde reductase: 6PGDH, MICPUN_98952.
  L-Glutamate => L-Glutamine. ATP + L-Glutamate + Ammonia <=> ADP + Orthophosphate + L-Glutamine (R00253, EC 6.3.1.2). Catalysed by glutamine synthetase: GLN1 (MICPUN_112708), GLN2 (MICPUN_113822), MICPUN_58286.
  L-Glutamine + 2-Oxoglutarate => L-Glutamate. 2 L-Glutamate + 2 Oxidized ferredoxin <=> L-Glutamine + 2-Oxoglutarate + 2 Reduced ferredoxin + 2 H+ (R00021, EC 1.4.7.1). Catalysed by glutamate synthase (ferredoxin): GLU (MICPUN_63658).
  Acetate => Acetyl-CoA. ATP + Acetate + CoA <=> AMP + Diphosphate + Acetyl-CoA (R00235, EC 6.2.1.1). Catalysed by acetyl-CoA synthetase: ACS (MICPUN_104547).

This pathway is Glyoxylate and dicarboxylate metabolism - Micromonas commoda.
KEGG pathway mis00630
Class: Metabolism > Carbohydrate metabolism

[Modules complete in this genome]
  Glycine cleavage system (M00621)
